D-gluconate degradation in Botrytis cinerea B05.10

Class: Carbohydrate acid metabolism. Proteins placed by automatic annotation (unreviewed entries).

Member: gluconokinase (EC 2.7.1.12). Genes: BCIN_11g04240 (A0A384JX05)
  D-gluconate + ATP = 6-phospho-D-gluconate + ADP + H(+) [RHEA:19433]
